Sulfur relay system - Celerinatantimonas diazotrophica
KEGG pathway cdiz04122
Organism: Celerinatantimonas diazotrophica (Prokaryotes > Bacteria > other Gammaproteobacteria > Celerinatantimonas)
Genes are placed on KEGG's reference pathway by orthology. The organism may not use every step.
Class: Genetic Information Processing > Folding, sorting and degradation

Interactions and regulation (reference wiring, genes placed by orthology):
nifS_1/iscS/nifS_2 activates tusA.
tusA activates tusD.
tusD activates tusC and tusE.
tusE activates mnmA by binding.
moaD binds moeB.
moaD activates moaE.
nifS_1/iscS/nifS_2 activates moeB.
tusB activates tusC.
nifS_1/iscS/nifS_2 activates thiI.

Genes:
nifS_1 (CEDIAZO_00557): Putative cysteine desulfurase NifS [K04487; EC 2.8.1.7]
iscS (CEDIAZO_01228): Cysteine desulfurase IscS [K04487; EC 2.8.1.7]
nifS_2 (CEDIAZO_02287): Cysteine desulfurase NifS [K04487; EC 2.8.1.7]
tusA (CEDIAZO_00176): Sulfur carrier protein TusA [K04085; EC 2.8.1.-]
tusB (CEDIAZO_03462): Protein TusB [K07237]
tusC (CEDIAZO_03463): Protein TusC [K07236]
tusD (CEDIAZO_03464): Sulfurtransferase TusD [K07235; EC 2.8.1.-]
[EC:2.8.1.-]
tusE (CEDIAZO_02258): Sulfurtransferase TusE [K11179; EC 2.8.1.-]
mnmA (CEDIAZO_01713): tRNA-specific 2-thiouridylase MnmA [K00566; EC 2.8.1.13]
moaE (CEDIAZO_01940): Molybdopterin synthase catalytic subunit [K03635; EC 2.8.1.12]
moaA (CEDIAZO_01945): GTP 3',8-cyclase [K03639; EC 4.1.99.22]
moaD (CEDIAZO_01941): Molybdopterin synthase sulfur carrier subunit [K03636]
moeB (CEDIAZO_00461): Molybdopterin-synthase adenylyltransferase [K21029; EC 2.7.7.80]
moaC (CEDIAZO_01942): Cyclic pyranopterin monophosphate synthase [K03637; EC 4.6.1.17]
moaB (CEDIAZO_01943): Molybdenum cofactor biosynthesis protein [K03638; EC 2.7.7.75]
thiI (CEDIAZO_02483): tRNA sulfurtransferase [K03151; EC 2.8.1.4]
